Adenosylcobalamin biosynthesis in Candidatus Syntrophocurvum alkaliphilum

Class: Cofactor biosynthesis. Proteins placed by automatic annotation (unreviewed entries).

Sub-pathway: cob(II)yrinate a,c-diamide from sirohydrochlorin (anaerobic route)
Step 6 of 10: cobalt-precorrin-5B (C(1))-methyltransferase (EC 2.1.1.195). Genes: cbiD (SYNTR_1660, A0A6I6DJP2)
  Co-precorrin-5B + S-adenosyl-L-methionine = Co-precorrin-6A + S-adenosyl-L-homocysteine [RHEA:26285]
Step 10 of 10: cobyrinate a,c-diamide synthase (glutamine-hydrolyzing) (EC 6.3.5.11). Genes: cbiA (SYNTR_1661, A0A6I6DLH6)
  cob(II)yrinate + 2 L-glutamine + 2 ATP + 2 H2O = cob(II)yrinate a,c diamide + 2 L-glutamate + 2 ADP + 2 phosphate + 2 H(+) [RHEA:26289]

Sub-pathway: adenosylcobalamin from cob(II)yrinate a,c-diamide
Step 5 of 7: adenosylcobinamide-phosphate guanylyltransferase (EC 2.7.7.62); adenosylcobinamide kinase (EC 2.7.1.156). Genes: SYNTR_1650 (A0A6I6DJI0)
  adenosylcob(III)inamide phosphate + GTP + H(+) = adenosylcob(III)inamide-GDP + diphosphate [RHEA:22712]
  adenosylcob(III)inamide + GTP = adenosylcob(III)inamide phosphate + GDP + H(+) [RHEA:15765]
  adenosylcob(III)inamide + ATP = adenosylcob(III)inamide phosphate + ADP + H(+) [RHEA:15769]
Step 7 of 7: adenosylcobinamide-GDP ribazoletransferase (EC 2.7.8.26). Genes: cobS (SYNTR_1666, A0A6I6DDQ4)
  alpha-ribazole + adenosylcob(III)inamide-GDP = adenosylcob(III)alamin + GMP + H(+) [RHEA:16049]
  alpha-ribazole 5'-phosphate + adenosylcob(III)inamide-GDP = adenosylcob(III)alamin 5'-phosphate + GMP + H(+) [RHEA:23560]

Not placed at a step:
Member: threonine-phosphate decarboxylase (EC 4.1.1.81). Genes: SYNTR_1667 (A0A6I6DJI7)
  O-phospho-L-threonine + H(+) = (R)-1-aminopropan-2-yl phosphate + CO2 [RHEA:11492]
Other members. Genes: SYNTR_1656 (A0A6I6DDP2), SYNTR_1653 (A0A6I6DGM8), cobQ (SYNTR_1663, A0A6I6DGN9), SYNTR_1654 (A0A6I6DH11), cobD (SYNTR_1664, A0A6I6DH20), SYNTR_1659 (A0A6I6DHJ6), SYNTR_1657 (A0A6I6DJG9), SYNTR_1651 (A0A6I6DLF4), SYNTR_1658 (A0A6I6DMG3)
